MapMan bin: External stimuli response > pathogen > pattern-triggered immunity (PTI) network > nematode elicitor response > receptor protein kinase (NILR)
Species: Avicennia marina
Database: MapMan bin assignment (PLAZA 5.0)
Identifier: 26.9.1.3.1
Parent bin: External stimuli response > pathogen > pattern-triggered immunity (PTI) network > nematode elicitor response

Genes assigned to this bin (2):
- MSTRG.11363
- MSTRG.22990
